Pathway: Sesquiterpenoid and triterpenoid biosynthesis - Bradyrhizobium genosp. P
KEGG pathway bgep00909
Organism: Bradyrhizobium genosp. P (Prokaryotes > Bacteria > Alphaproteobacteria > Bradyrhizobium)
Derived from the reference map by orthology, which does not show that the pathway is active here.
Class: Metabolism > Metabolism of terpenoids and polyketides

[Reactions]
  Squalene <=> Diploptene (R07322, EC 5.4.99.17). Catalysed by squalene-hopene/tetraprenyl-beta-curcumene cyclase: shc (ACP2YO_31505).
  Squalene => Diplopterol. Squalene + H2O <=> Diplopterol (R07323, EC 4.2.1.129). Catalysed by squalene-hopene/tetraprenyl-beta-curcumene cyclase: shc.
